Taurine and hypotaurine metabolism - Brachybacterium huguangmaarense
KEGG pathway bhq00430
Organism: Brachybacterium huguangmaarense (Prokaryotes > Bacteria > Actinomycetota > Brachybacterium)
Genes are placed on KEGG's reference pathway by orthology. The organism may not use every step.
Class: Metabolism > Metabolism of other amino acids

Phosphate acetyltransferase-acetate kinase pathway, acetyl-CoA => acetate (module M00579, complete in this genome):
(1) Acetyl-CoA <=> Acetyl phosphate. Acetyl-CoA + Orthophosphate <=> CoA + Acetyl phosphate (R00230, EC 2.3.1.8). Catalysed by phosphate acetyltransferase: pta (BRM3_01335).
(2) Acetyl phosphate <=> Acetate. ATP + Acetate <=> ADP + Acetyl phosphate (R00315, EC 2.7.2.1). Catalysed by acetate kinase: BRM3_01340.

Further reactions:
* L-Cysteate => Taurine. L-Cysteate <=> Taurine + CO2 (R01682, EC 4.1.1.15). Catalysed by glutamate decarboxylase: BRM3_11515.
* L-Alanine <=> Pyruvate. L-Alanine + NAD+ + H2O <=> Pyruvate + Ammonia + NADH + H+ (R00396, EC 1.4.1.1). Catalysed by alanine dehydrogenase: ald (BRM3_12710).
* 3-Sulfino-L-alanine => Hypotaurine. 3-Sulfino-L-alanine <=> Hypotaurine + CO2 (R02466, EC 4.1.1.15). Catalysed by glutamate decarboxylase: BRM3_11515.

Modules complete in this genome:
* Phosphate acetyltransferase-acetate kinase pathway, acetyl-CoA => acetate (M00579)
